Organism: Homo sapiens

Components:
GNA14 (Guanine nucleotide-binding protein subunit alpha-14, UniProt O95837)
DUSP22 (Dual specificity protein phosphatase 22, UniProt Q9NRW4)

hu.MAP: huMAP3_00468.1
Evidence: machine learning method evidence used in automatic assertion (ECO:0008004)

Complex: Predicted complex DUSP22-GNA14
Complex Portal accession: CPX-23212